Methane metabolism - Capilliphycus salinus
KEGG pathway csau00680
Organism: Capilliphycus salinus (Prokaryotes > Bacteria > Cyanobacteriota > Capilliphycus)
Genes are placed on KEGG's reference pathway by orthology. The organism may not use every step.
Only part of this genome's gene assignments is listed here.
Class: Metabolism > Energy metabolism

## Formaldehyde assimilation, xylulose monophosphate pathway (module M00344, partly present)
(1) Formaldehyde => Glycerone. Reaction R01440.
(2) Glycerone => Glycerone phosphate. Reaction R01011.
(3) Glycerone phosphate <=> D-Fructose 1,6-bisphosphate. D-Fructose 1,6-bisphosphate <=> Glycerone phosphate + D-Glyceraldehyde 3-phosphate (R01068, EC 4.1.2.13). Catalysed by fructose-bisphosphate aldolase, class II: fba (ACL6C3_16070).
(4) D-Fructose 1,6-bisphosphate => D-Fructose 6-phosphate. D-Fructose 1,6-bisphosphate + H2O <=> D-Fructose 6-phosphate + Orthophosphate (R00762, EC 3.1.3.11). Catalysed by fructose-1,6-bisphosphatase I: fbp (ACL6C3_24890); fructose-1,6-bisphosphatase II / sedoheptulose-1,7-bisphosphatase: glpX (ACL6C3_30750).

## Further reactions
- Glycine => L-Serine. 5,10-Methylenetetrahydrofolate + Glycine + H2O <=> Tetrahydrofolate + L-Serine (R00945, EC 2.1.2.1). Catalysed by glycine hydroxymethyltransferase: glyA (ACL6C3_09630).
- 2-Phospho-D-glycerate <=> Phosphoenolpyruvate. 2-Phospho-D-glycerate <=> Phosphoenolpyruvate + H2O (R00658, EC 4.2.1.11). Catalysed by enolase 1/2/3: eno (ACL6C3_03355).
- Phosphoenolpyruvate => Oxaloacetate. Orthophosphate + Oxaloacetate <=> H2O + Phosphoenolpyruvate + CO2 (R00345, EC 4.1.1.31). Catalysed by phosphoenolpyruvate carboxylase: ppc (ACL6C3_06795).
- Oxaloacetate => (S)-Malate. (S)-Malate + NAD+ <=> Oxaloacetate + NADH + H+ (R00342, EC 1.1.1.37). Catalysed by malate dehydrogenase: mdh (ACL6C3_25790).
- Acetyl phosphate <=> Acetyl-CoA. Acetyl-CoA + Orthophosphate <=> CoA + Acetyl phosphate (R00230, EC 2.3.1.8). Catalysed by phosphate acetyltransferase: pta (ACL6C3_19100).
- Acetate <=> Acetyl-CoA. ATP + Acetate + CoA <=> AMP + Diphosphate + Acetyl-CoA (R00235, EC 6.2.1.1). Catalysed by acetyl-CoA synthetase: acs (ACL6C3_01545).
- 5-Amino-6-(1-D-ribitylamino)uracil => 5-Amino-5-(4-hydroxybenzyl)-6-(D-ribitylimino)-5,6-dihydrouracil. 5-Amino-6-(1-D-ribitylamino)uracil + L-Tyrosine + S-Adenosyl-L-methionine <=> 5-Amino-5-(4-hydroxybenzyl)-6-(D-ribitylimino)-5,6-dihydrouracil + Iminoglycine + L-Methionine + 5'-Deoxyadenosine (R12161, EC 2.5.1.147). Catalysed by 5-amino-6-(D-ribitylamino)uracil---L-tyrosine 4-hydroxyphenyl transferase: cofH (ACL6C3_11740).
- (2R)-3-Sulfolactate => 3-Sulfopyruvate. (2R)-3-Sulfolactate + NAD+ <=> 3-Sulfopyruvate + NADH + H+ (R07136, EC 1.1.1.37). Catalysed by malate dehydrogenase: mdh.
- D-Fructose 6-phosphate => D-Fructose 1,6-bisphosphate. ATP + D-Fructose 6-phosphate <=> ADP + D-Fructose 1,6-bisphosphate (R00756, EC 2.7.1.11). Catalysed by ATP-dependent phosphofructokinase / diphosphate-dependent phosphofructokinase: ACL6C3_03315, ACL6C3_17835.
- 3-Phospho-D-glycerate => 3-Phosphonooxypyruvate. 3-Phospho-D-glycerate + NAD+ <=> 3-Phosphonooxypyruvate + NADH + H+ (R01513, EC 1.1.1.95). Catalysed by D-3-phosphoglycerate dehydrogenase / 2-oxoglutarate reductase: serA (ACL6C3_16940).
- L-Serine => 5,10-Methylenetetrahydromethanopterin. L-Serine + 5,6,7,8-Tetrahydromethanopterin <=> 5,10-Methylenetetrahydromethanopterin + Glycine + H2O (R09099, EC 2.1.2.1). Catalysed by glycine hydroxymethyltransferase: glyA.
- 2-Phospho-D-glycerate <=> 3-Phospho-D-glycerate (R01518, EC 5.4.2.11, 5.4.2.12). Catalysed by 2,3-bisphosphoglycerate-dependent phosphoglycerate mutase: ACL6C3_11490; 2,3-bisphosphoglycerate-independent phosphoglycerate mutase: gpmI (ACL6C3_25905).
- S-Formylglutathione => Formate. S-Formylglutathione + H2O <=> Formate + Glutathione (R00527, EC 3.1.2.12). Catalysed by S-formylglutathione hydrolase: fghA (ACL6C3_27435).
